Lanosterol biosynthesis in Coprinellus micaceus

Class: Terpene metabolism. Proteins placed by automatic annotation (unreviewed entries).

Sub-pathway: lanosterol from farnesyl diphosphate
Step 1 of 3: squalene synthase (EC 2.5.1.21). Genes: FA13DRAFT_1793706 (A0A4Y7T408)
  2 (2E,6E)-farnesyl diphosphate + NADPH + H(+) = squalene + 2 diphosphate + NADP(+) [RHEA:32295]
  2 (2E,6E)-farnesyl diphosphate + NADH + H(+) = squalene + 2 diphosphate + NAD(+) [RHEA:32299]
